Organism: Ziziphus jujuba
Source: PlantRegMap
Method: promoter motif matches that lie in conserved elements or pass the FunTFBS conservation filter

Targets with a functional binding site (FunTFBS) (69):
LOC107425525, LOC107406208, LOC107431836, LOC107433725, LOC107428103, LOC107421189, TRNAI-UAU, LOC107423040, LOC107434645, LOC107432355, LOC107429420, LOC107423293, LOC107422510, LOC107423373, LOC107411639, LOC107433164, LOC107404667, LOC107416003, LOC107412610, LOC107423713, LOC107416822, LOC107422694, LOC107433895, LOC107433479, LOC107430801,
LOC107433267, LOC107434904, LOC107415929, LOC107418172, LOC107413187, LOC107426297, LOC107426327, LOC107431025, LOC107422816, LOC107424594, LOC107422199, LOC107434906, LOC107433577, LOC107432506, LOC107404146, LOC107411277, LOC107417338, LOC107432347, LOC107425555, LOC107411032, LOC107407364, LOC107428827, LOC107417518, LOC107425651, LOC107412173,
LOC107430678, LOC107416436, LOC107427535, LOC107420063, LOC107405288, LOC107430713, LOC107425079, LOC107416559, LOC107411282, LOC107425894, LOC107406224, LOC107424630, LOC107403853, LOC107411913, LOC107417309, LOC107412697, LOC107426548, LOC107435497, LOC107424945

Targets with a motif in a conserved element (201):
LOC107403364, LOC107403437, LOC107403534, LOC107403625, LOC107403719, LOC107403721, LOC107403741, LOC107403846, LOC107403983, LOC107404187, LOC107404296, LOC107404304, LOC107404516, LOC107404538, LOC107404748, LOC107405180, LOC107405213, LOC107405500, LOC107405648, LOC107406295, LOC107406513, LOC107406579, LOC107406811, LOC107406906, LOC107406931,
LOC107406932, LOC107406955, LOC107406980, LOC107407057, LOC107407230, LOC107407231, LOC107407302, LOC107407303, LOC107407617, LOC107407667, LOC107407723, LOC107410346, LOC107410388, LOC107410452, LOC107410456, LOC107410626, LOC107410627, LOC107410849, LOC107410954, LOC107410980, LOC107411062, LOC107411088, LOC107411110, LOC107411468, LOC107411493,
LOC107411512, LOC107411544, LOC107412071, LOC107412194, LOC107412499, LOC107412735, LOC107412774, LOC107413030, LOC107413497, LOC107413691, LOC107413900, LOC107414142, LOC107414267, LOC107414546, LOC107414598, LOC107414700, LOC107414739, LOC107415036, LOC107415508, LOC107415597, LOC107415723, LOC107415829, LOC107416005, LOC107416063, LOC107416121,
LOC107416293, LOC107416567, LOC107416581, LOC107416774, LOC107416785, LOC107417366, LOC107418104, LOC107418206, LOC107418219, LOC107418277, LOC107418278, LOC107418349, LOC107418459, LOC107418709, LOC107418840, LOC107419021, LOC107419047, LOC107419084, LOC107419507, LOC107419703, LOC107420003, LOC107420097, LOC107420199, LOC107420606, LOC107420936,
LOC107421007, LOC107421268, LOC107421309, LOC107421514, LOC107421804, LOC107422027, LOC107422060, LOC107422709, LOC107422717, LOC107422792, LOC107422868, LOC107423126, LOC107423191, LOC107423460, LOC107423464, LOC107423777, LOC107423794, LOC107423841, LOC107424067, LOC107424161, LOC107424208, LOC107424536, LOC107424911, LOC107424923, LOC107425024,
LOC107425063, LOC107425593, LOC107426075, LOC107426617, LOC107426659, LOC107426702, LOC107426740, LOC107426758, LOC107426796, LOC107427331, LOC107427570, LOC107427794, LOC107427848, LOC107427917, LOC107427931, LOC107428058, LOC107428319, LOC107428384, LOC107428570, LOC107428581, LOC107428676, LOC107428685, LOC107428691, LOC107428801, LOC107428900,
LOC107428928, LOC107429080, LOC107429135, LOC107429315, LOC107429372, LOC107429443, LOC107429701, LOC107429764, LOC107429932, LOC107430006, LOC107430060, LOC107430208, LOC107430488, LOC107430753, LOC107430764, LOC107430964, LOC107431445, LOC107431515, LOC107431676, LOC107431777, LOC107431843, LOC107431994, LOC107432017, LOC107432035, LOC107432067,
LOC107432154, LOC107432186, LOC107432422, LOC107432526, LOC107432603, LOC107432796, LOC107432938, LOC107433121, LOC107433148, LOC107433205, LOC107433232, LOC107433301, LOC107433600, LOC107433631, LOC107433636, LOC107433792, LOC107434236, LOC107434447, LOC107434861, LOC107434965, LOC107435190, LOC107435689, LOC107435775, LOC107435861, TRNAM-CAU,
TRNAV-AAC

Regulon: LOC107433577 targets
Product: transcription factor TCP13
